Cell wall organisation > cutin and suberin > cutin polyester biosynthesis > cutin synthase (CD)
Oryza sativa ssp. indica, MapMan bin assignment (PLAZA 5.0)

Identifier: 21.9.5.2
Parent bin: Cell wall organisation > cutin and suberin > cutin polyester biosynthesis

Genes assigned to this bin (5):
OsR498G0204325500.01 OsR498G0205004600.01 OsR498G0408864500.01 OsR498G0816631500.01 OsR498G1018857700.01
